Glycine and Serine Metabolism in Actinomyces marimammalium DSM 15383
Subsystem of EMBL GEMs Actinomyces marimammalium DSM 15383, a genome-scale metabolic model of Actinomyces marimammalium DSM 15383. It holds 8 reactions and 7 genes.
The model file names no subsystems; reactions are grouped by the subsystem or pathway that their identifiers have in BiGG, VMH, KEGG or MetaCyc, so a group may be only a fragment of its pathway.

1. D-serine dehydrogenase (DSERDHr)
   NADP+ + D-Serine <=> 2-Aminomalonate semialdehyde + H+ + NADPH  (cytosol)
   Genes: WP_075362020.1

2. L-serine dehydrogenase (LSERDHr), EC 1.1.1.276
   NADP+ + L-Serine <=> 2-Aminomalonate semialdehyde + H+ + NADPH  (cytosol)
   Genes: WP_075361429.1 or WP_075362020.1

3. Phosphoserine phosphatase (L-serine) (PSP_L), EC 3.1.3.3
   H2O + O-Phospho-L-serine => Phosphate + L-Serine  (cytosol)
   Genes: WP_075361732.1

4. Glycine hydroxymethyltransferase, reversible (GHMT2r), EC 2.1.2.1
   L-Serine + 5,6,7,8-Tetrahydrofolate <=> Glycine + H2O + 5,10-Methylenetetrahydrofolate  (cytosol)
   Genes: WP_075361172.1

5. Glycine C-acetyltransferase (GLYAT), EC 2.3.1.37
   Acetyl-CoA + Glycine <=> L-2-Amino-3-oxobutanoate + CoA  (cytosol)
   Genes: WP_075360834.1

6. L-serine deaminase (SERD_L), EC 4.3.1.19
   L-Serine => Ammonium + Pyruvate  (cytosol)
   Genes: WP_075360773.1

7. D-serine deaminase (SERD_D), EC 4.3.1.18
   D-Serine => Ammonium + Pyruvate  (cytosol)
   Genes: WP_075360773.1

8. L-threonine dehydrogenase (THRD), EC 1.1.1.103
   NAD+ + L-Threonine => L-2-Amino-3-oxobutanoate + H+ + NADH  (cytosol)
   Genes: WP_075360835.1

Genes: WP_075362020.1, WP_075361172.1, WP_075360834.1, WP_075361429.1, WP_075361732.1, WP_075360773.1, WP_075360835.1